gene06414-v1.0-hybrid targets
Fragaria vesca, PlantRegMap

Method: promoter motif matches that lie in conserved elements or pass the FunTFBS conservation filter

Targets with a functional binding site (FunTFBS) (11):
gene05602-v1.0-hybrid, gene18218-v1.0-hybrid, gene20479-v1.0-hybrid, gene21284-v1.0-hybrid, gene21285-v1.0-hybrid, gene21641-v1.0-hybrid, gene26198-v1.0-hybrid, gene27762-v1.0-hybrid, gene29341-v1.0-hybrid, gene32577-v1.0-hybrid, gene34606-v1.0-hybrid

Targets with a motif in a conserved element (22):
gene00874-v1.0-hybrid, gene01906-v1.0-hybrid, gene06781-v1.0-hybrid, gene09524-v1.0-hybrid, gene11288-v1.0-hybrid, gene11840-v1.0-hybrid, gene12983-v1.0-hybrid, gene14072-v1.0-hybrid, gene14850-v1.0-hybrid, gene14910-v1.0-hybrid, gene15378-v1.0-hybrid, gene15587-v1.0-hybrid, gene17250-v1.0-hybrid, gene19638-v1.0-hybrid, gene24086-v1.0-hybrid, gene25221-v1.0-hybrid, gene26844-v1.0-hybrid, gene29284-v1.0-hybrid, gene29558-v1.0-hybrid, gene31045-v1.0-hybrid, gene31975-v1.0-hybrid, gene32257-v1.0-hybrid
